Organism: Balaenoptera acutorostrata. Proteins placed by automatic annotation (unreviewed entries).

Member: diphosphomevalonate decarboxylase (EC 4.1.1.33). Genes: MVD (A0A383ZC58)
  (R)-5-diphosphomevalonate + ATP = isopentenyl diphosphate + ADP + CO2 + phosphate [RHEA:23732]
Member: 7-dehydrocholesterol reductase (EC 1.3.1.21). Genes: DHCR7 (A0A383Z7K4)
  cholesterol + NADP(+) = 7-dehydrocholesterol + NADPH + H(+) [RHEA:23984]
  7-dehydrodesmosterol + NADPH + H(+) = desmosterol + NADP(+) [RHEA:46740]

Pathway: cholesterol biosynthesis (steroid biosynthesis) in Balaenoptera acutorostrata.
